Organism: Cellulophaga lytica DSM 7489. Proteins placed by automatic annotation (unreviewed entries).

Member: phosphatidylglycerol--prolipoprotein diacylglyceryl transferase (EC 2.5.1.145). Genes: lgt (Celly_2299, F0RGC8)
  L-cysteinyl-[prolipoprotein] + a 1,2-diacyl-sn-glycero-3-phospho-(1'-sn-glycerol) = an S-1,2-diacyl-sn-glyceryl-L-cysteinyl-[prolipoprotein] + sn-glycerol 1-phosphate + H(+) [RHEA:56712]

Pathway: lipoprotein biosynthesis (diacylglyceryl transfer) (protein modification) in Cellulophaga lytica DSM 7489.
